Methylglyoxal degradation in Povalibacter uvarum

Class: Secondary metabolite metabolism. Proteins placed by automatic annotation (unreviewed entries).

Sub-pathway: (R)-lactate from methylglyoxal
Step 2 of 2: hydroxyacylglutathione hydrolase (EC 3.1.2.6). Genes: gloB (HNQ60_000433, A0A841HFD7)
  an S-(2-hydroxyacyl)glutathione + H2O = a 2-hydroxy carboxylate + glutathione + H(+) [RHEA:21864]
